Organism: Helianthus annuus
Source: MapMan bin assignment (PLAZA 5.0)

Isochorismate synthase (1):
HanXRQChr14g0461161

MapMan bin: Phytohormone action > salicylic acid > biosynthesis
Identifier: 11.8.1
Parent bin: Phytohormone action > salicylic acid
Child terms with annotated genes: Phytohormone action > salicylic acid > biosynthesis > isochorismate synthase (1)
